Lipid IV(A) biosynthesis in Pseudorhodobacter antarcticus

Class: Glycolipid biosynthesis. Proteins placed by automatic annotation (unreviewed entries).

Sub-pathway: lipid IV(A) from (3R)-3-hydroxytetradecanoyl-[acyl-carrier-protein] and UDP-N-acetyl-alpha-D-glucosamine
Step 1 of 6: acyl-[acyl-carrier-protein]--UDP-N-acetylglucosamine O-acyltransferase (EC 2.3.1.129). Genes: lpxA (SAMN05216227_100795, A0A1H8DQL9)
  a (3R)-hydroxyacyl-[ACP] + UDP-N-acetyl-alpha-D-glucosamine = a UDP-3-O-[(3R)-3-hydroxyacyl]-N-acetyl-alpha-D-glucosamine + holo-[ACP] [RHEA:67812]
Step 2 of 6: UDP-3-O-acyl-N-acetylglucosamine deacetylase (EC 3.5.1.108). Genes: lpxC (SAMN05216227_102412, A0A1H8J8G1)
  a UDP-3-O-[(3R)-3-hydroxyacyl]-N-acetyl-alpha-D-glucosamine + H2O = a UDP-3-O-[(3R)-3-hydroxyacyl]-alpha-D-glucosamine + acetate [RHEA:67816]
Step 6 of 6: tetraacyldisaccharide 4'-kinase (EC 2.7.1.130). Genes: lpxK (SAMN05216227_100484, A0A1H8C7C7)
  a lipid A disaccharide + ATP = a lipid IVA + ADP + H(+) [RHEA:67840]
